CDP-diacylglycerol biosynthesis in Pneumocystis wakefieldiae

Class: Phospholipid metabolism. Proteins placed by automatic annotation (unreviewed entries).

Sub-pathway: CDP-diacylglycerol from sn-glycerol 3-phosphate
Step 3 of 3: phosphatidate cytidylyltransferase (EC 2.7.7.41). Genes: MERGE_002844 (A0A899FUS0)
  a 1,2-diacyl-sn-glycero-3-phosphate + CTP + H(+) = a CDP-1,2-diacyl-sn-glycerol + diphosphate [RHEA:16229]

Not placed at a step:
Other members. Genes: MERGE_002537 (A0A899G1J1), MERGE_002536 (A0A899G9H2)
